TRNA-queuosine biosynthesis in Pseudomonas pohangensis

Class: tRNA modification. Proteins placed by automatic annotation (unreviewed entries).

Member: preQ1 synthase (EC 1.7.1.13). Genes: queF (SAMN05216296_1589, A0A1H2FHM4)
  7-aminomethyl-7-carbaguanine + 2 NADP(+) = 7-cyano-7-carbaguanine + 2 NADPH + 3 H(+) [RHEA:13409]
Member: tRNA-guanosine(34) preQ1 transglycosylase (EC 2.4.2.29). Genes: tgt (SAMN05216296_2406, A0A1H2GMP5)
  7-aminomethyl-7-carbaguanine + guanosine(34) in tRNA = 7-aminomethyl-7-carbaguanosine(34) in tRNA + guanine [RHEA:24104]
Member: S-adenosylmethionine:tRNA ribosyltransferase-isomerase (EC 2.4.99.17). Genes: queA (SAMN05216296_2407, A0A1H2GMX0)
  7-aminomethyl-7-carbaguanosine(34) in tRNA + S-adenosyl-L-methionine = epoxyqueuosine(34) in tRNA + adenine + L-methionine + 2 H(+) [RHEA:32155]
Member: epoxyqueuosine reductase (EC 1.17.99.6). Genes: queG (SAMN05216296_2723, A0A1H2H328)
  epoxyqueuosine(34) in tRNA + AH2 = queuosine(34) in tRNA + A + H2O [RHEA:32159]
